# AA245G00010 targets

Organism: Aethionema arabicum
Source: PlantRegMap
Method: promoter motif matches that lie in conserved elements or pass the FunTFBS conservation filter

Targets with a functional binding site (FunTFBS) (537):
AA1332G00001, AA4G00024, AA56G00050, AA26G00605, AA57G00219, AA39G00556, AA81G00060, AA38G00036, AA61G00188, AA21G00268, AA37G00092, AA61G00390, AA65G00127, AA11G00146, AA30G00310, AA29G00092, AA53G00811, AA32G00099, AA31G00664, AA52G00010, AA93G00272, AA102G00322, AA29G00099, AA29G00164, AA44G00648,
AA37G00091, AA12G00173, AA13G00055, AA68G00048, AA60G00260, AA21G00421, AA33G00131, AA20G00087, AA54G00181, AA37G00105, AA26G00172, AA102G00320, AA7G00085, AA33G00075, AA26G00734, AA19G00483, AA13G00050, AA534G00001, AA72G00014, AA31G00437, AA19G00347, AA21G00243, AA145G00005, AA106G00012, AA5G00183,
AA87G00351, AA19G00135, AA60G00193, AA31G00436, AA32G00758, AA33G00069, AA7G00149, AA21G00297, AA10G00373, AA166G00013, AA54G00050, AA13G00019, AA85G00018, AA29G00210, AA61G00289, AA30G00187, AA93G00027, AA40G00289, AA61G00498, AA4G00248, AA32G00733, AA21G00562, AA31G00165, AA53G00443, AA198G00018,
AA8G00351, AA29G00161, AA89G00002, AA32G00390, AA60G00208, AA39G00603, AA39G00669, AA93G00028, AA21G00319, AA61G00164, AA44G00388, AA14G00010, AA65G00191, AA53G01138, AA8G00192, AA81G00031, AA102G00251, AA4G00169, AA26G00089, AA19G00004, AA57G00500, AA54G00187, AA16G00085, AA60G00196, AA8G00266,
AA45G00033, AA40G00086, AA32G00617, AA33G00285, AA61G00610, AA10G00328, AA21G00170, AA57G00048, AA31G00870, AA16G00087, AA21G00032, AA46G00130, AA4G00156, AA32G00383, AA10G00012, AA53G00613, AA44G00435, AA225G00001, AA57G00067, AA19G00068, AA53G00296, AA15G00131, AA40G00126, AA32G00358, AA39G00246,
AA29G00236, AA39G00368, AA12G00001, AA102G00099, AA67G00035, AA21G00347, AA39G00554, AA3G00258, AA65G00156, AA39G00717, AA33G00053, AA26G00527, AA16G00099, AA33G00346, AA123G00147, AA53G01209, AA26G00449, AA61G00689, AA33G00076, AA7G00079, AA10G00291, AA20G00066, AA26G00584, AA4G00207, AA40G00166,
AA23G00089, AA60G00203, AA39G00550, AA38G00059, AA19G00033, AA9G00010, AA64G00020, AA57G00047, AA54G00355, AA39G00668, AA273G00001, AA32G00762, AA39G00295, AA147G00001, AA85G00012, AA53G00662, AA27G00012, AA31G00346, AA31G00422, AA53G00651, AA38G00096, AA13G00131, AA26G00663, AA60G00248, AA93G00085,
AA2G00035, AA14G00012, AA68G00025, AA32G00265, AA39G00627, AA39G00658, AA53G00005, AA39G00087, AA60G00079, AA35G00076, AA4G00241, AA26G00571, AA32G00221, AA30G00285, AA1035G00001, AA32G00609, AA47G00030, AA198G00022, AA6G00060, AA32G00763, AA39G00283, AA19G00371, AA53G00877, AA123G00055, AA5G00184,
AA32G01142, AA11G00098, AA69G00004, AA25G00052, AA32G01015, AA10G00372, AA39G00193, AA30G00291, AA32G00100, AA32G01141, AA61G00673, AA60G00239, AA33G00301, AA39G00379, AA29G00204, AA46G00091, AA30G00273, AA8G00010, AA32G00113, AA57G00272, AA102G00274, AA9G00014, AA31G00289, AA40G00617, AA39G00816,
AA102G00263, AA40G00258, AA40G00660, AA26G00337, AA32G00112, AA29G00165, AA30G00278, AA8G00216, AA10G00473, AA168G00019, AA7G00039, AA53G00622, AA33G00104, AA29G00108, AA96G00053, AA4G00265, AA60G00082, AA19G00254, AA5G00192, AA52G00056, AA26G00586, AA31G00551, AA18G00196, AA137G00003, AA53G01395,
AA5G00041, AA61G00280, AA33G00223, AA32G00308, AA44G00412, AA39G00617, AA32G01181, AA33G00185, AA10G00016, AA19G00184, AA118G00054, AA60G00062, AA31G00581, AA32G00647, AA19G00406, AA40G00486, AA370G00002, AA53G00417, AA8G00257, AA32G00936, AA46G00047, AA29G00100, AA39G00367, AA27G00011, AA295G00001,
AA32G00833, AA87G00029, AA39G00190, AA102G00298, AA9G00095, AA32G00456, AA25G00146, AA17G00026, AA102G00052, AA53G00255, AA491G00001, AA30G00338, AA87G00374, AA53G01386, AA34G00044, AA44G00519, AA102G00028, AA102G00325, AA6G00270, AA61G00300, AA8G00052, AA57G00101, AA64G00019, AA3G00077, AA53G00824,
AA61G00601, AA96G00010, AA31G00787, AA35G00015, AA32G01182, AA44G00718, AA2G00066, AA56G00006, AA53G00418, AA54G00103, AA57G00111, AA40G00359, AA23G00056, AA44G00719, AA54G00414, AA53G00807, AA37G00051, AA30G00076, AA25G00147, AA33G00034, AA18G00111, AA33G00058, AA3G00118, AA31G00663, AA5G00058,
AA31G00789, AA65G00295, AA8G00008, AA8G00365, AA29G00313, AA10G00292, AA474G00003, AA13G00046, AA14G00073, AA53G01030, AA21G00007, AA18G00160, AA81G00016, AA13G00124, AA96G00099, AA33G00054, AA53G00463, AA26G00387, AA2G00092, AA3G00017, AA40G00586, AA15G00139, AA10G00470, AA25G00086, AA11G00042,
AA31G00338, AA39G00375, AA31G00231, AA53G00871, AA3G00085, AA37G00103, AA11G00051, AA40G00216, AA30G00028, AA8G00259, AA32G00414, AA53G01062, AA25G00108, AA31G00554, AA19G00116, AA53G00876, AA44G00566, AA169G00012, AA44G00007, AA13G00073, AA8G00327, AA40G00292, AA21G00541, AA33G00137, AA26G00388,
AA31G00796, AA90G00044, AA61G00379, AA21G00163, AA26G00644, AA53G00315, AA31G00510, AA311G00006, AA60G00287, AA46G00122, AA53G00317, AA40G00262, AA53G00216, AA44G00389, AA102G00088, AA60G00003, AA33G00009, AA2G00103, AA39G00072, AA83G00008, AA102G00319, AA31G00658, AA32G01185, AA46G00206, AA19G00317,
AA54G00425, AA8G00090, AA44G00547, AA44G00477, AA29G00093, AA32G00326, AA3G00136, AA21G00171, AA40G00652, AA188G00005, AA57G00108, AA8G00234, AA61G00496, AA38G00075, AA44G00732, AA26G00482, AA32G01077, AA10G00353, AA33G00011, AA399G00002, AA32G00911, AA253G00003, AA96G00119, AA30G00309, AA87G00292,
AA54G00186, AA32G01021, AA38G00048, AA10G00092, AA16G00133, AA39G00657, AA21G00532, AA29G00007, AA32G00938, AA14G00027, AA30G00175, AA53G00043, AA1G00079, AA61G00155, AA38G00095, AA40G00484, AA5G00125, AA87G00257, AA22G00076, AA10G00305, AA21G00225, AA32G00628, AA65G00253, AA31G00171, AA46G00189,
AA26G00776, AA9G00106, AA102G00321, AA26G00065, AA61G00154, AA8G00258, AA31G00860, AA33G00267, AA54G00426, AA33G00136, AA23G00082, AA18G00146, AA16G00004, AA89G00007, AA96G00093, AA93G00174, AA40G00085, AA32G01150, AA32G00935, AA30G00330, AA52G00011, AA26G00758, AA19G00274, AA93G00250, AA13G00132,
AA31G00608, AA16G00035, AA39G00574, AA32G00575, AA21G00098, AA31G00429, AA53G00407, AA44G00311, AA93G00217, AA53G00405, AA11G00050, AA60G00060, AA32G00545, AA5G00114, AA10G00055, AA3G00137, AA26G00044, AA10G00208, AA26G00139, AA53G00739, AA2G00087, AA30G00072, AA89G00005, AA32G00759, AA6G00304,
AA31G00603, AA61G00136, AA46G00207, AA9G00195, AA18G00058, AA32G00603, AA65G00142, AA44G00142, AA123G00061, AA33G00247, AA3G00317, AA26G00174, AA32G00540, AA61G00286, AA57G00102, AA10G00337, AA40G00299, AA61G00609, AA33G00226, AA98G00016, AA131G00008, AA10G00083, AA15G00293, AA32G00761, AA123G00084,
AA30G00077, AA60G00202, AA29G00114, AA28G00015, AA119G00011, AA32G00760, AA32G00181, AA39G00573, AA102G00185, AA53G00223, AA53G00847, AA26G00604

Targets with a motif in a conserved element (1766):
AA100G00006 AA100G00008 AA101G00004 AA101G00010 AA102G00003 AA102G00013 AA102G00023 AA102G00043 AA102G00046 AA102G00056 AA102G00062 AA102G00064 AA102G00071 AA102G00106 AA102G00119 AA102G00121 AA102G00124 AA102G00138 AA102G00139 AA102G00223 AA102G00228 AA102G00236 AA102G00243 AA102G00285 AA102G00294
AA102G00333 AA1036G00004 AA1041G00002 AA105G00022 AA105G00023 AA105G00036 AA105G00037 AA105G00038 AA108G00002 AA109G00007 AA10G00005 AA10G00018 AA10G00020 AA10G00023 AA10G00047 AA10G00071 AA10G00074 AA10G00078 AA10G00105 AA10G00119 AA10G00167 AA10G00168 AA10G00171 AA10G00182 AA10G00211
AA10G00242 AA10G00246 AA10G00253 AA10G00285 AA10G00300 AA10G00301 AA10G00313 AA10G00339 AA10G00342 AA10G00343 AA10G00352 AA10G00359 AA10G00368 AA10G00380 AA10G00390 AA10G00402 AA10G00408 AA10G00427 AA10G00432 AA10G00436 AA10G00438 AA10G00439 AA10G00440 AA10G00442 AA10G00445
AA10G00455 AA10G00464 AA10G00465 AA10G00469 AA10G00477 AA10G00482 AA10G00483 AA110G00001 AA111G00002 AA111G00006 AA112G00003 AA113G00013 AA1147G00002 AA114G00009 AA114G00013 AA115G00007 AA116G00001 AA1178G00001 AA118G00008 AA118G00020 AA118G00043 AA118G00055 AA118G00071 AA118G00074 AA119G00002
AA11G00004 AA11G00021 AA11G00031 AA11G00044 AA11G00059 AA11G00077 AA11G00091 AA121G00002 AA123G00004 AA123G00005 AA123G00012 AA123G00016 AA123G00024 AA123G00026 AA123G00049 AA123G00070 AA123G00077 AA123G00098 AA123G00100 AA123G00106 AA123G00112 AA123G00158 AA123G00173 AA124G00013 AA124G00017
AA127G00006 AA127G00012 AA128G00001 AA12G00012 AA12G00014 AA12G00050 AA12G00054 AA12G00063 AA12G00075 AA12G00087 AA12G00097 AA12G00102 AA12G00128 AA12G00130 AA12G00143 AA12G00162 AA12G00163 AA12G00170 AA12G00186 AA12G00208 AA131G00012 AA131G00021 AA131G00045 AA131G00050 AA131G00062
AA134G00014 AA134G00042 AA136G00002 AA136G00010 AA13G00014 AA13G00023 AA13G00028 AA13G00038 AA13G00039 AA13G00045 AA13G00051 AA13G00058 AA13G00066 AA13G00091 AA13G00128 AA13G00129 AA142G00002 AA14G00007 AA14G00013 AA14G00018 AA14G00021 AA14G00032 AA14G00033 AA14G00037 AA14G00045
AA14G00067 AA14G00077 AA14G00103 AA14G00104 AA150G00002 AA152G00001 AA154G00012 AA155G00005 AA155G00006 AA156G00001 AA157G00001 AA15G00022 AA15G00023 AA15G00028 AA15G00035 AA15G00071 AA15G00099 AA15G00135 AA15G00147 AA15G00173 AA15G00179 AA15G00256 AA15G00268 AA15G00299 AA15G00303
AA15G00309 AA15G00323 AA15G00324 AA166G00004 AA167G00001 AA16G00030 AA16G00065 AA16G00068 AA16G00072 AA16G00084 AA16G00136 AA170G00002 AA178G00002 AA179G00003 AA17G00021 AA17G00042 AA17G00045 AA17G00058 AA17G00078 AA17G00095 AA17G00097 AA17G00103 AA17G00126 AA182G00001 AA183G00004
AA183G00005 AA184G00003 AA184G00004 AA184G00005 AA187G00001 AA187G00002 AA188G00004 AA188G00006 AA18G00003 AA18G00010 AA18G00030 AA18G00034 AA18G00035 AA18G00049 AA18G00064 AA18G00075 AA18G00078 AA18G00090 AA18G00102 AA18G00110 AA18G00144 AA18G00162 AA18G00184 AA18G00187 AA18G00195
AA18G00199 AA18G00214 AA18G00229 AA18G00230 AA198G00003 AA198G00004 AA198G00024 AA198G00033 AA19G00077 AA19G00079 AA19G00093 AA19G00121 AA19G00124 AA19G00131 AA19G00132 AA19G00145 AA19G00147 AA19G00159 AA19G00164 AA19G00165 AA19G00174 AA19G00195 AA19G00206 AA19G00213 AA19G00223
AA19G00227 AA19G00229 AA19G00235 AA19G00236 AA19G00265 AA19G00272 AA19G00273 AA19G00275 AA19G00293 AA19G00307 AA19G00313 AA19G00325 AA19G00328 AA19G00333 AA19G00367 AA19G00415 AA19G00422 AA19G00430 AA19G00448 AA19G00467 AA19G00469 AA19G00471 AA19G00472 AA1G00015 AA1G00043
AA1G00053 AA1G00061 AA1G00067 AA1G00109 AA1G00110 AA1G00111 AA1G00112 AA1G00113 AA1G00134 AA1G00136 AA1G00142 AA1G00146 AA1G00148 AA1G00153 AA207G00009 AA208G00004 AA209G00005 AA20G00013 AA20G00014 AA20G00054 AA20G00072 AA20G00081 AA20G00100 AA20G00106 AA20G00121
AA20G00122 AA20G00123 AA20G00124 AA20G00125 AA20G00127 AA20G00130 AA20G00131 AA20G00132 AA20G00134 AA210G00001 AA210G00008 AA216G00006 AA218G00003 AA21G00028 AA21G00029 AA21G00040 AA21G00042 AA21G00057 AA21G00064 AA21G00085 AA21G00093 AA21G00100 AA21G00111 AA21G00112 AA21G00146
AA21G00147 AA21G00154 AA21G00164 AA21G00165 AA21G00184 AA21G00194 AA21G00217 AA21G00239 AA21G00246 AA21G00248 AA21G00263 AA21G00280 AA21G00284 AA21G00287 AA21G00290 AA21G00295 AA21G00296 AA21G00322 AA21G00346 AA21G00354 AA21G00359 AA21G00360 AA21G00368 AA21G00369 AA21G00390
AA21G00454 AA21G00459 AA21G00464 AA21G00465 AA21G00471 AA21G00475 AA21G00476 AA21G00477 AA21G00478 AA21G00482 AA21G00483 AA21G00533 AA21G00569 AA224G00002 AA224G00011 AA228G00010 AA22G00003 AA22G00023 AA22G00052 AA22G00094 AA22G00097 AA22G00112 AA22G00115 AA23G00034 AA23G00047
AA23G00063 AA23G00066 AA23G00094 AA23G00103 AA246G00011 AA248G00002 AA24G00009 AA24G00026 AA24G00028 AA24G00037 AA24G00040 AA24G00062 AA253G00004 AA255G00002 AA255G00005 AA255G00007 AA255G00008 AA25G00025 AA25G00035 AA25G00040 AA25G00042 AA25G00045 AA25G00046 AA25G00055 AA25G00060
AA25G00061 AA25G00089 AA25G00090 AA25G00092 AA25G00104 AA25G00110 AA25G00162 AA260G00004 AA263G00005 AA26G00007 AA26G00015 AA26G00028 AA26G00040 AA26G00041 AA26G00043 AA26G00050 AA26G00059 AA26G00083 AA26G00090 AA26G00092 AA26G00099 AA26G00101 AA26G00122 AA26G00128 AA26G00130
AA26G00131 AA26G00145 AA26G00150 AA26G00159 AA26G00161 AA26G00165 AA26G00166 AA26G00201 AA26G00204 AA26G00213 AA26G00227 AA26G00233 AA26G00235 AA26G00236 AA26G00249 AA26G00258 AA26G00287 AA26G00291 AA26G00318 AA26G00361 AA26G00368 AA26G00370 AA26G00389 AA26G00390 AA26G00394
AA26G00410 AA26G00413 AA26G00416 AA26G00427 AA26G00430 AA26G00438 AA26G00460 AA26G00463 AA26G00472 AA26G00479 AA26G00502 AA26G00503 AA26G00508 AA26G00509 AA26G00511 AA26G00534 AA26G00537 AA26G00560 AA26G00566 AA26G00568 AA26G00595 AA26G00596 AA26G00609 AA26G00612 AA26G00614
AA26G00619 AA26G00647 AA26G00652 AA26G00656 AA26G00664 AA26G00666 AA26G00667 AA26G00669 AA26G00675 AA26G00700 AA26G00702 AA26G00744 AA26G00747 AA26G00761 AA26G00763 AA26G00769 AA26G00771 AA26G00780 AA26G00785 AA26G00788 AA26G00789 AA26G00805 AA26G00814 AA26G00821 AA27G00005
AA27G00006 AA27G00013 AA27G00017 AA27G00019 AA27G00028 AA27G00036 AA27G00050 AA27G00051 AA27G00059 AA27G00061 AA27G00064 AA27G00198 AA27G00207 AA27G00208 AA281G00006 AA283G00004 AA288G00002 AA28G00009 AA296G00005 AA29G00006 AA29G00026 AA29G00030 AA29G00042 AA29G00064 AA29G00075
AA29G00084 AA29G00086 AA29G00106 AA29G00111 AA29G00119 AA29G00126 AA29G00127 AA29G00139 AA29G00159 AA29G00160 AA29G00170 AA29G00182 AA29G00183 AA29G00195 AA29G00213 AA29G00214 AA29G00216 AA29G00220 AA29G00240 AA29G00245 AA29G00251 AA29G00254 AA29G00258 AA29G00264 AA29G00265
AA29G00270 AA29G00278 AA29G00280 AA29G00281 AA29G00290 AA29G00302 AA29G00315 AA29G00318 AA29G00319 AA2G00013 AA2G00027 AA2G00036 AA2G00074 AA2G00095 AA2G00109 AA2G00114 AA2G00146 AA2G00150 AA2G00181 AA2G00187 AA2G00188 AA2G00215 AA2G00218 AA2G00219 AA2G00229
AA309G00004 AA30G00002 AA30G00004 AA30G00018 AA30G00035 AA30G00057 AA30G00064 AA30G00086 AA30G00096 AA30G00115 AA30G00119 AA30G00123 AA30G00127 AA30G00128 AA30G00129 AA30G00130 AA30G00140 AA30G00142 AA30G00146 AA30G00179 AA30G00182 AA30G00185 AA30G00212 AA30G00231 AA30G00264
AA30G00275 AA30G00276 AA30G00299 AA30G00307 AA30G00319 AA30G00337 AA30G00339 AA30G00350 AA30G00365 AA312G00001 AA312G00002 AA312G00005 AA314G00003 AA3165G00003 AA318G00007 AA31G00020 AA31G00034 AA31G00037 AA31G00039 AA31G00041 AA31G00048 AA31G00069 AA31G00072 AA31G00089 AA31G00095
AA31G00101 AA31G00106 AA31G00107 AA31G00113 AA31G00130 AA31G00131 AA31G00153 AA31G00163 AA31G00164 AA31G00167 AA31G00176 AA31G00183 AA31G00198 AA31G00201 AA31G00208 AA31G00212 AA31G00215 AA31G00228 AA31G00233 AA31G00235 AA31G00254 AA31G00279 AA31G00281 AA31G00282 AA31G00287
AA31G00302 AA31G00322 AA31G00341 AA31G00351 AA31G00353 AA31G00354 AA31G00360 AA31G00368 AA31G00371 AA31G00379 AA31G00389 AA31G00392 AA31G00401 AA31G00403 AA31G00407 AA31G00431 AA31G00456 AA31G00462 AA31G00463 AA31G00498 AA31G00506 AA31G00536 AA31G00539 AA31G00566 AA31G00611
AA31G00615 AA31G00620 AA31G00635 AA31G00640 AA31G00645 AA31G00659 AA31G00674 AA31G00730 AA31G00733 AA31G00739 AA31G00755 AA31G00756 AA31G00764 AA31G00770 AA31G00801 AA31G00816 AA31G00823 AA31G00832 AA31G00846 AA31G00849 AA31G00853 AA31G00862 AA31G00864 AA31G00877 AA320G00006
AA321G00003 AA326G00006 AA32G00008 AA32G00029 AA32G00062 AA32G00063 AA32G00064 AA32G00065 AA32G00066 AA32G00067 AA32G00068 AA32G00069 AA32G00070 AA32G00071 AA32G00072 AA32G00101 AA32G00119 AA32G00129 AA32G00187 AA32G00214 AA32G00215 AA32G00229 AA32G00236 AA32G00238 AA32G00240
AA32G00256 AA32G00257 AA32G00262 AA32G00288 AA32G00299 AA32G00305 AA32G00310 AA32G00316 AA32G00341 AA32G00401 AA32G00405 AA32G00444 AA32G00446 AA32G00451 AA32G00471 AA32G00485 AA32G00496 AA32G00504 AA32G00519 AA32G00530 AA32G00537 AA32G00547 AA32G00550 AA32G00551 AA32G00552
AA32G00560 AA32G00570 AA32G00574 AA32G00597 AA32G00605 AA32G00611 AA32G00622 AA32G00625 AA32G00649 AA32G00653 AA32G00718 AA32G00723 AA32G00726 AA32G00740 AA32G00750 AA32G00785 AA32G00791 AA32G00801 AA32G00819 AA32G00820 AA32G00821 AA32G00822 AA32G00823 AA32G00824 AA32G00825
AA32G00826 AA32G00827 AA32G00834 AA32G00836 AA32G00907 AA32G00933 AA32G00942 AA32G00949 AA32G00955 AA32G00959 AA32G00965 AA32G00973 AA32G00975 AA32G00989 AA32G00991 AA32G00995 AA32G01011 AA32G01017 AA32G01023 AA32G01030 AA32G01056 AA32G01121 AA32G01122 AA32G01123 AA32G01128
AA32G01136 AA32G01137 AA32G01166 AA32G01168 AA32G01188 AA32G01191 AA32G01192 AA32G01218 AA33G00032 AA33G00033 AA33G00035 AA33G00086 AA33G00123 AA33G00127 AA33G00128 AA33G00142 AA33G00145 AA33G00160 AA33G00161 AA33G00162 AA33G00181 AA33G00195 AA33G00225 AA33G00249 AA33G00250
AA33G00259 AA33G00278 AA33G00280 AA33G00282 AA33G00311 AA33G00315 AA33G00324 AA33G00345 AA347G00004 AA34G00038 AA34G00049 AA35G00005 AA35G00013 AA35G00048 AA35G00049 AA35G00057 AA35G00060 AA35G00069 AA35G00070 AA35G00071 AA35G00074 AA35G00075 AA36G00008 AA36G00015 AA36G00026
AA36G00029 AA36G00061 AA36G00063 AA37G00036 AA37G00044 AA37G00053 AA37G00054 AA37G00055 AA37G00098 AA37G00172 AA37G00182 AA37G00191 AA37G00192 AA37G00193 AA37G00198 AA380G00001 AA38G00007 AA38G00012 AA38G00037 AA38G00054 AA38G00056 AA38G00068 AA394G00010 AA394G00011 AA39G00102
AA39G00117 AA39G00118 AA39G00119 AA39G00124 AA39G00147 AA39G00155 AA39G00159 AA39G00162 AA39G00174 AA39G00184 AA39G00198 AA39G00199 AA39G00251 AA39G00282 AA39G00287 AA39G00325 AA39G00326 AA39G00329 AA39G00335 AA39G00347 AA39G00350 AA39G00382 AA39G00405 AA39G00416 AA39G00419
AA39G00435 AA39G00454 AA39G00470 AA39G00481 AA39G00489 AA39G00498 AA39G00499 AA39G00503 AA39G00530 AA39G00549 AA39G00607 AA39G00681 AA39G00695 AA39G00701 AA39G00713 AA39G00714 AA39G00730 AA39G00780 AA39G00787 AA39G00793 AA39G00813 AA3G00022 AA3G00027 AA3G00039 AA3G00076
AA3G00082 AA3G00103 AA3G00107 AA3G00111 AA3G00134 AA3G00167 AA3G00184 AA3G00234 AA3G00237 AA3G00243 AA3G00259 AA3G00260 AA3G00277 AA3G00279 AA3G00284 AA3G00285 AA40G00029 AA40G00044 AA40G00054 AA40G00089 AA40G00105 AA40G00129 AA40G00154 AA40G00191 AA40G00197
AA40G00212 AA40G00218 AA40G00240 AA40G00251 AA40G00270 AA40G00271 AA40G00272 AA40G00273 AA40G00274 AA40G00282 AA40G00328 AA40G00340 AA40G00341 AA40G00344 AA40G00350 AA40G00366 AA40G00369 AA40G00399 AA40G00400 AA40G00412 AA40G00413 AA40G00414 AA40G00433 AA40G00434 AA40G00438
AA40G00468 AA40G00475 AA40G00476 AA40G00477 AA40G00482 AA40G00491 AA40G00494 AA40G00495 AA40G00502 AA40G00517 AA40G00537 AA40G00547 AA40G00568 AA40G00592 AA40G00597 AA40G00606 AA40G00618 AA40G00624 AA40G00627 AA40G00632 AA40G00638 AA40G00659 AA40G00673 AA41G00003 AA41G00005
AA41G00018 AA41G00043 AA41G00061 AA423G00001 AA428G00003 AA42G00004 AA42G00030 AA42G00037 AA42G00045 AA42G00050 AA430G00001 AA43G00001 AA43G00002 AA43G00003 AA43G00080 AA43G00087 AA43G00088 AA43G00090 AA43G00095 AA44G00021 AA44G00025 AA44G00137 AA44G00143 AA44G00162 AA44G00180
AA44G00182 AA44G00188 AA44G00198 AA44G00203 AA44G00223 AA44G00234 AA44G00263 AA44G00266 AA44G00267 AA44G00275 AA44G00288 AA44G00299 AA44G00326 AA44G00337 AA44G00349 AA44G00350 AA44G00364 AA44G00379 AA44G00380 AA44G00406 AA44G00418 AA44G00433 AA44G00439 AA44G00444 AA44G00447
AA44G00449 AA44G00451 AA44G00459 AA44G00460 AA44G00535 AA44G00536 AA44G00538 AA44G00545 AA44G00565 AA44G00568 AA44G00570 AA44G00575 AA44G00578 AA44G00589 AA44G00597 AA44G00608 AA44G00617 AA44G00622 AA44G00628 AA44G00629 AA44G00632 AA44G00659 AA44G00668 AA44G00669 AA44G00679
AA44G00691 AA44G00701 AA454G00002 AA468G00004 AA46G00016 AA46G00017 AA46G00040 AA46G00056 AA46G00058 AA46G00061 AA46G00098 AA46G00107 AA46G00113 AA46G00117 AA46G00145 AA46G00157 AA46G00166 AA46G00193 AA46G00215 AA46G00216 AA46G00219 AA474G00001 AA47G00021 AA48G00002 AA48G00019
AA49G00010 AA4G00002 AA4G00003 AA4G00008 AA4G00009 AA4G00038 AA4G00045 AA4G00056 AA4G00077 AA4G00078 AA4G00097 AA4G00098 AA4G00122 AA4G00129 AA4G00135 AA4G00136 AA4G00150 AA4G00155 AA4G00158 AA4G00160 AA4G00163 AA4G00166 AA4G00172 AA4G00177 AA4G00181
AA4G00220 AA4G00221 AA4G00232 AA4G00245 AA4G00247 AA4G00263 AA4G00269 AA4G00272 AA4G00275 AA4G00276 AA4G00284 AA4G00288 AA4G00290 AA4G00291 AA4G00296 AA4G00300 AA4G00307 AA4G00316 AA4G00319 AA4G00322 AA4G00338 AA50G00024 AA50G00030 AA529G00004 AA52G00007
AA52G00039 AA52G00050 AA52G00054 AA52G00057 AA53G00007 AA53G00059 AA53G00060 AA53G00061 AA53G00062 AA53G00063 AA53G00064 AA53G00065 AA53G00066 AA53G00067 AA53G00068 AA53G00069 AA53G00082 AA53G00083 AA53G00084 AA53G00085 AA53G00086 AA53G00087 AA53G00088 AA53G00089 AA53G00182
AA53G00183 AA53G00184 AA53G00185 AA53G00203 AA53G00204 AA53G00208 AA53G00215 AA53G00218 AA53G00224 AA53G00235 AA53G00290 AA53G00316 AA53G00357 AA53G00360 AA53G00361 AA53G00412 AA53G00429 AA53G00447 AA53G00450 AA53G00451 AA53G00519 AA53G00525 AA53G00560 AA53G00572 AA53G00588
AA53G00605 AA53G00608 AA53G00610 AA53G00615 AA53G00618 AA53G00623 AA53G00624 AA53G00625 AA53G00630 AA53G00654 AA53G00657 AA53G00673 AA53G00686 AA53G00694 AA53G00695 AA53G00704 AA53G00705 AA53G00732 AA53G00744 AA53G00756 AA53G00773 AA53G00775 AA53G00782 AA53G00783 AA53G00819
AA53G00821 AA53G00828 AA53G00834 AA53G00855 AA53G00857 AA53G00863 AA53G00870 AA53G00874 AA53G00882 AA53G00884 AA53G00898 AA53G00922 AA53G00924 AA53G00938 AA53G00941 AA53G01014 AA53G01029 AA53G01038 AA53G01063 AA53G01065 AA53G01075 AA53G01076 AA53G01093 AA53G01099 AA53G01105
AA53G01106 AA53G01157 AA53G01158 AA53G01173 AA53G01175 AA53G01178 AA53G01214 AA53G01261 AA53G01279 AA53G01280 AA53G01282 AA53G01288 AA53G01303 AA53G01323 AA53G01327 AA53G01331 AA53G01335 AA53G01336 AA53G01341 AA53G01349 AA53G01361 AA53G01363 AA53G01378 AA53G01379 AA53G01381
AA53G01391 AA53G01397 AA53G01403 AA53G01406 AA53G01412 AA54G00041 AA54G00045 AA54G00051 AA54G00063 AA54G00071 AA54G00078 AA54G00094 AA54G00106 AA54G00123 AA54G00182 AA54G00190 AA54G00195 AA54G00203 AA54G00204 AA54G00224 AA54G00243 AA54G00244 AA54G00246 AA54G00256 AA54G00273
AA54G00274 AA54G00299 AA54G00300 AA54G00303 AA54G00339 AA54G00342 AA54G00343 AA54G00353 AA54G00401 AA54G00417 AA54G00419 AA54G00422 AA558G00001 AA55G00006 AA55G00009 AA55G00047 AA55G00067 AA56G00004 AA56G00037 AA56G00038 AA56G00062 AA56G00066 AA577G00001 AA57G00012 AA57G00029
AA57G00065 AA57G00070 AA57G00129 AA57G00130 AA57G00131 AA57G00133 AA57G00175 AA57G00199 AA57G00201 AA57G00243 AA57G00244 AA57G00249 AA57G00254 AA57G00284 AA57G00308 AA57G00349 AA57G00351 AA57G00355 AA57G00356 AA57G00432 AA57G00452 AA586G00001 AA586G00002 AA58G00013 AA58G00014
AA5G00010 AA5G00021 AA5G00039 AA5G00049 AA5G00051 AA5G00052 AA5G00092 AA5G00093 AA5G00124 AA5G00135 AA5G00138 AA5G00156 AA5G00168 AA5G00180 AA5G00196 AA5G00198 AA5G00219 AA5G00220 AA5G00232 AA5G00238 AA5G00239 AA5G00240 AA5G00243 AA5G00280 AA5G00286
AA5G00289 AA607G00001 AA60G00013 AA60G00022 AA60G00023 AA60G00024 AA60G00025 AA60G00026 AA60G00027 AA60G00029 AA60G00032 AA60G00046 AA60G00047 AA60G00050 AA60G00051 AA60G00064 AA60G00065 AA60G00072 AA60G00117 AA60G00119 AA60G00121 AA60G00130 AA60G00155 AA60G00156 AA60G00165
AA60G00174 AA60G00175 AA60G00177 AA60G00185 AA60G00194 AA60G00198 AA60G00209 AA60G00230 AA60G00237 AA60G00238 AA60G00254 AA60G00261 AA60G00288 AA60G00290 AA60G00291 AA61G00034 AA61G00045 AA61G00066 AA61G00067 AA61G00085 AA61G00086 AA61G00089 AA61G00108 AA61G00118 AA61G00171
AA61G00213 AA61G00234 AA61G00248 AA61G00334 AA61G00351 AA61G00352 AA61G00374 AA61G00377 AA61G00429 AA61G00450 AA61G00457 AA61G00490 AA61G00495 AA61G00532 AA61G00533 AA61G00534 AA61G00536 AA61G00538 AA61G00547 AA61G00560 AA61G00564 AA61G00572 AA61G00582 AA61G00583 AA61G00592
AA61G00596 AA61G00602 AA61G00603 AA61G00615 AA61G00679 AA61G00683 AA625G00001 AA626G00003 AA627G00001 AA62G00015 AA62G00018 AA62G00022 AA62G00025 AA62G00026 AA62G00027 AA62G00028 AA62G00029 AA62G00030 AA62G00031 AA62G00032 AA62G00033 AA62G00034 AA62G00035 AA62G00036 AA636G00001
AA63G00003 AA63G00010 AA63G00011 AA63G00029 AA63G00030 AA63G00033 AA63G00044 AA63G00046 AA63G00049 AA641G00001 AA64G00008 AA65G00019 AA65G00023 AA65G00028 AA65G00039 AA65G00045 AA65G00051 AA65G00083 AA65G00094 AA65G00098 AA65G00100 AA65G00146 AA65G00152 AA65G00153 AA65G00159
AA65G00165 AA65G00202 AA65G00204 AA65G00236 AA65G00242 AA65G00254 AA65G00260 AA65G00277 AA65G00282 AA65G00284 AA65G00292 AA65G00296 AA65G00313 AA65G00325 AA65G00330 AA65G00331 AA65G00338 AA65G00358 AA65G00371 AA679G00001 AA67G00007 AA67G00009 AA67G00020 AA67G00026 AA68G00039
AA68G00053 AA693G00002 AA69G00018 AA69G00028 AA6G00004 AA6G00015 AA6G00039 AA6G00050 AA6G00057 AA6G00059 AA6G00063 AA6G00094 AA6G00095 AA6G00172 AA6G00229 AA6G00255 AA6G00256 AA6G00299 AA6G00308 AA6G00320 AA70G00004 AA70G00009 AA70G00027 AA70G00030 AA717G00001
AA71G00015 AA72G00022 AA734G00001 AA73G00017 AA74G00002 AA74G00007 AA74G00027 AA74G00031 AA751G00001 AA75G00002 AA75G00022 AA75G00048 AA76G00004 AA76G00005 AA77G00002 AA77G00014 AA77G00037 AA78G00007 AA78G00037 AA79G00017 AA79G00043 AA79G00044 AA79G00046 AA7G00005 AA7G00006
AA7G00014 AA7G00015 AA7G00018 AA7G00020 AA7G00061 AA7G00065 AA7G00067 AA7G00089 AA7G00090 AA7G00102 AA7G00115 AA7G00120 AA7G00122 AA7G00136 AA7G00138 AA7G00144 AA80G00011 AA814G00001 AA81G00013 AA81G00033 AA81G00055 AA81G00064 AA837G00001 AA85G00013 AA87G00006
AA87G00007 AA87G00010 AA87G00043 AA87G00051 AA87G00065 AA87G00068 AA87G00077 AA87G00091 AA87G00095 AA87G00098 AA87G00099 AA87G00123 AA87G00134 AA87G00159 AA87G00187 AA87G00207 AA87G00226 AA87G00229 AA87G00247 AA87G00258 AA87G00302 AA87G00307 AA87G00312 AA87G00370 AA87G00393
AA89G00003 AA89G00004 AA89G00020 AA89G00032 AA89G00034 AA89G00037 AA89G00059 AA8G00005 AA8G00006 AA8G00026 AA8G00028 AA8G00031 AA8G00036 AA8G00038 AA8G00040 AA8G00041 AA8G00066 AA8G00067 AA8G00086 AA8G00088 AA8G00093 AA8G00096 AA8G00111 AA8G00115 AA8G00137
AA8G00148 AA8G00164 AA8G00177 AA8G00184 AA8G00194 AA8G00198 AA8G00204 AA8G00205 AA8G00207 AA8G00241 AA8G00289 AA8G00310 AA8G00313 AA8G00316 AA8G00317 AA8G00321 AA8G00330 AA8G00341 AA90G00020 AA90G00033 AA90G00060 AA91G00011 AA93G00020 AA93G00030 AA93G00057
AA93G00061 AA93G00075 AA93G00099 AA93G00107 AA93G00111 AA93G00115 AA93G00117 AA93G00120 AA93G00122 AA93G00123 AA93G00124 AA93G00133 AA93G00134 AA93G00141 AA93G00145 AA93G00149 AA93G00150 AA93G00158 AA93G00165 AA93G00168 AA93G00175 AA93G00192 AA93G00216 AA93G00232 AA93G00235
AA93G00236 AA93G00252 AA93G00278 AA93G00279 AA946G00002 AA94G00008 AA96G00021 AA96G00022 AA96G00031 AA96G00032 AA96G00059 AA96G00065 AA96G00068 AA96G00080 AA96G00090 AA96G00112 AA96G00113 AA96G00120 AA96G00130 AA96G00131 AA96G00143 AA96G00154 AA974G00001 AA97G00004 AA97G00025
AA99G00009 AA99G00016 AA9G00059 AA9G00063 AA9G00064 AA9G00068 AA9G00101 AA9G00123 AA9G00148 AA9G00161 AA9G00166 AA9G00173 AA9G00180 AA9G00194 AA9G00196 AA9G00197
